Pathway: Homologous recombination - Fusarium musae
KEGG pathway fmu03440
Organism: Fusarium musae (Eukaryotes > Fungi > Ascomycetes > Sordariomycetes)
The steps and any description are KEGG's general ones. This genome's genes are matched to them by orthology.
Class: Genetic Information Processing > Replication and repair

Interactions and regulation (reference wiring, genes placed by orthology)
  Key: -> activation, -| inhibition, => induced expression, =| repressed expression, --- binding, -+- dissociation, ..> indirect effect, -/- lost interaction, ... state change.
  J7337_001490 [RAD50] --- MUS23

Genes
  J7337_001490: hypothetical protein [K10866; EC 3.6.-.-]
  MUS23 (J7337_000193): Double-strand break repair protein mus-23 [K10865]
  TEL1 (J7337_009626): Serine/threonine-protein kinase tel1 [K04728; EC 2.7.11.1]
  SEM1 (J7337_011419): 26S proteasome complex subunit [K10881]
  J7337_001276: hypothetical protein [K10958]
  J7337_005756: hypothetical protein [K07466]
  J7337_004455: hypothetical protein [K10739]
  J7337_009322: hypothetical protein [K10740]
  RHP51 (J7337_000738): RecA recombinase Rhp51 [K04482]
  J7337_005789: hypothetical protein [K10873]
  RHP54 (J7337_007145): DNA repair protein rhp54 [K10875; EC 5.6.2.-]
  POL3 (J7337_002959): DNA-directed DNA polymerase delta [K02327; EC 2.7.7.7]
  J7337_002947: hypothetical protein [K02328]
  J7337_011724: hypothetical protein [K03504]
  J7337_006701: hypothetical protein [K03505]
  J7337_002380: hypothetical protein [K03165; EC 5.6.2.1]
  MUS81 (J7337_000761): Crossover junction endonuclease mus81 [K08991; EC 3.1.22.-]
  J7337_000185: hypothetical protein [K10882; EC 3.1.22.-]
